Translation factors in Halioglobus maricola IMCC14385

Genome GCF_009388985.1 (Gammaproteobacteria); 12 of 21 orthologous groups present.

- SUI1, Translation initiation factor 1 (eIF-1/SUI1) (COG0023): EY643_RS11465 (WP_152662333.1, 119 aa)
- TufA, Translation elongation factor EF-Tu, a GTPase (COG0050): EY643_RS03100 (WP_152660830.1, 407 aa)
- Pth, Peptidyl-tRNA hydrolase (COG0193; EC 3.1.1.29): EY643_RS03615 (WP_152660915.1, 195 aa)
- PrfA, Protein chain release factor RF1 (COG0216): EY643_RS03655 (WP_152660921.1, 361 aa)
- Efp, Translation elongation factor P (EF-P)/translation initiation factor 5A (eIF-5A) (COG0231): EY643_RS18775 (WP_153240693.1, 190 aa)
- Tsf, Translation elongation factor EF-Ts (COG0264): EY643_RS03725 (WP_152660931.1, 285 aa)
- InfC, Translation initiation factor IF-3 (COG0290): EY643_RS06700 (WP_276612721.1, 160 aa)
- InfA, Translation initiation factor IF-1 (COG0361): EY643_RS10155 (WP_007227938.1, 72 aa)
- FusA, Translation elongation factor EF-G, a GTPase (COG0480): EY643_RS03155 (WP_152660839.1, 694 aa), EY643_RS03180 (WP_152660843.1, 701 aa)
- InfB, Translation initiation factor IF-2, a GTPase (COG0532): EY643_RS03575 (WP_152660907.1, 903 aa)
- PrfB, Protein chain release factor PrfB (COG1186): EY643_RS05030 (WP_152661164.1, 365 aa), EY643_RS05910 (WP_152661328.1, 146 aa)
- PrfC, Peptide chain release factor RF-3 (COG4108): EY643_RS15380 (WP_153240061.1, 525 aa)
Not found in this genome: SUI2 (COG1093), GCD2 (COG1184), eRF1 (COG1503), GCD7 (COG1601), TIF6 (COG1976), EFB1 (COG2092), SelB (COG3276), TEF1 (COG5256), GCD11 (COG5257)
